Organism: Talaromyces rugulosus. Proteins placed by automatic annotation (unreviewed entries).

Member: gamma-glutamyltransferase (EC 2.3.2.2); glutathione gamma-glutamate hydrolase (EC 3.4.19.13). Genes: TRUGW13939_01675 (A0A7H8QL16)
  an N-terminal (5-L-glutamyl)-[peptide] + an alpha-amino acid = 5-L-glutamyl amino acid + an N-terminal L-alpha-aminoacyl-[peptide] [RHEA:23904]
  glutathione + H2O = L-cysteinylglycine + L-glutamate [RHEA:28807]
  an S-substituted glutathione + H2O = an S-substituted L-cysteinylglycine + L-glutamate [RHEA:59468]

Pathway: glutathione metabolism (sulfur metabolism) in Talaromyces rugulosus.
